Butanoate metabolism - Caballeronia sp. SBC2
KEGG pathway caba00650
Organism: Caballeronia sp. SBC2 (Prokaryotes > Bacteria > Betaproteobacteria > Caballeronia)
Derived from the reference map by orthology, which does not show that the pathway is active here.
Class: Metabolism > Carbohydrate metabolism

GABA (gamma-Aminobutyrate) shunt (module M00027, complete in this genome):
(1) L-Glutamate => 4-Aminobutanoate. L-Glutamate <=> 4-Aminobutanoate + CO2 (R00261, EC 4.1.1.15). Catalysed by glutamate decarboxylase: gadA (SBC2_36490).
(2) 4-Aminobutanoate <=> Succinate semialdehyde. 4-Aminobutanoate + 2-Oxoglutarate <=> Succinate semialdehyde + L-Glutamate (R01648, EC 2.6.1.19). Catalysed by 4-aminobutyrate aminotransferase: puuE (SBC2_37580).
(3) Succinate semialdehyde => Succinate. Succinate semialdehyde + NAD+ + H2O <=> Succinate + NADH + H+ (R00713, EC 1.2.1.16). Catalysed by succinate-semialdehyde dehydrogenase / glutarate-semialdehyde dehydrogenase: gabD_1 (SBC2_37590), araE_1 (SBC2_46920), gabD_3 (SBC2_49730), davD (SBC2_54720), araE_2 (SBC2_55600). Alternatively: Succinate semialdehyde + NADP+ + H2O <=> Succinate + NADPH + H+ (R00714, EC 1.2.1.16, 1.2.1.79). Catalysed by succinate-semialdehyde dehydrogenase / glutarate-semialdehyde dehydrogenase: gabD_1, araE_1, gabD_3, davD, araE_2.

Ketone body biosynthesis, acetyl-CoA => acetoacetate/3-hydroxybutyrate/acetone (module M00088, partly present):
(1) Acetyl-CoA <=> Acetoacetyl-CoA. 2 Acetyl-CoA <=> CoA + Acetoacetyl-CoA (R00238, EC 2.3.1.16, 2.3.1.9). Catalysed by acetyl-CoA C-acetyltransferase: pcaF_2 (SBC2_48890), fadA_3 (SBC2_48950), bktB_3 (SBC2_52180), thlA_2 (SBC2_68930), thlA_1 (SBC2_01850), bktB_1 (SBC2_09090), fadA_2 (SBC2_18570), bktB_2 (SBC2_20660), phaA (SBC2_20710), fadI (SBC2_21980).
(2) Acetoacetyl-CoA + Acetyl-CoA => (S)-3-Hydroxy-3-methylglutaryl-CoA. Reaction R01978. No gene is listed for this step.
(3) (S)-3-Hydroxy-3-methylglutaryl-CoA => Acetoacetate + Acetyl-CoA. (S)-3-Hydroxy-3-methylglutaryl-CoA <=> Acetyl-CoA + Acetoacetate (R01360, EC 4.1.3.4). Catalysed by hydroxymethylglutaryl-CoA lyase: yngG_1 (SBC2_44830), yngG_2 (SBC2_46990), yngG_3 (SBC2_64160), liuE (SBC2_01680).
(4) Acetoacetate <=> (R)-3-Hydroxybutanoate. (R)-3-Hydroxybutanoate + NAD+ <=> Acetoacetate + NADH + H+ (R01361, EC 1.1.1.30). Catalysed by 3-hydroxybutyrate dehydrogenase: bdhA_1 (SBC2_23850), bdhA_3 (SBC2_70880).
(5) From the product of step 3: Acetoacetate => Acetone. Reaction R01366. No gene is listed for this step.

Further reactions:
  Acetoacetate <=> Acetoacetyl-CoA. Succinyl-CoA + Acetoacetate <=> Succinate + Acetoacetyl-CoA (R00410, EC 2.8.3.5). Catalysed by 3-oxoacid CoA-transferase subunit A: scoA (SBC2_23010); 3-oxoacid CoA-transferase subunit B: scoB (SBC2_23000).
  Propan-2-ol <=> Acetone. Propan-2-ol + NAD+ <=> Acetone + NADH + H+ (R10703, EC 1.1.1.-). Catalysed by alcohol dehydrogenase: adh_1 (SBC2_36570); NAD+-dependent secondary alcohol dehydrogenase Adh1: adh_2 (SBC2_62580).
  Succinate <=> Fumarate. Quinone + Succinate <=> Hydroquinone + Fumarate (R02164, EC 1.3.5.1). Catalysed by succinate dehydrogenase flavoprotein subunit: sdhA_2 (SBC2_55720), sdhA_3 (SBC2_62810), sdhA_4 (SBC2_75240), SBC2_75270; succinate dehydrogenase iron-sulfur subunit: sdhB_1 (SBC2_55730), sdhB_2 (SBC2_72520), sdhB_3 (SBC2_75250); succinate dehydrogenase cytochrome b subunit: sdhC_1 (SBC2_55700), sdhC_2 (SBC2_75220); succinate dehydrogenase membrane anchor subunit: sdhD_1 (SBC2_55710), sdhD_2 (SBC2_62800), sdhD_3 (SBC2_75230); succinate dehydrogenase flavoprotein subunit: frdA (SBC2_17480); succinate dehydrogenase iron-sulfur subunit: frdB (SBC2_17430); succinate dehydrogenase subunit C: SBC2_17440; succinate dehydrogenase subunit D: SBC2_17450.
  (R)-Malate <=> Pyruvate. (R)-Malate + NAD+ <=> Pyruvate + CO2 + NADH + H+ (R00215, EC 1.1.1.83). Catalysed by tartrate dehydrogenase/decarboxylase / D-malate dehydrogenase: SBC2_49740, ttuC' (SBC2_53040), ttuC (SBC2_75600).
  Pyruvate => (S)-2-Acetolactate. (S)-2-Acetolactate + CO2 <=> 2 Pyruvate (R00226, EC 2.2.1.6). Catalysed by acetolactate synthase I/II/III large subunit: ilvI (SBC2_24550), ilvG (SBC2_35450), ilvX (SBC2_46870), budB_2 (SBC2_50760), budB_3 (SBC2_74200), aruI (SBC2_80020), ilvB (SBC2_81250), budB_1 (SBC2_12180); acetolactate synthase I/III small subunit: ilvH (SBC2_24540).
  Butanal => Butanoyl-CoA. Butanal + CoA + NAD+ <=> Butanoyl-CoA + NADH + H+ (R01172, EC 1.2.1.10, 1.2.1.87). Catalysed by acetaldehyde/propanal dehydrogenase: bphJ (SBC2_49010).
  Crotonoyl-CoA => Butanoyl-CoA. Butanoyl-CoA + NAD+ <=> Crotonoyl-CoA + NADH + H+ (R01171, EC 1.3.1.44). Catalysed by enoyl-[acyl-carrier protein] reductase / trans-2-enoyl-CoA reductase (NAD+): fabV (SBC2_44980).
  Crotonoyl-CoA <=> (S)-3-Hydroxybutanoyl-CoA. (S)-3-Hydroxybutanoyl-CoA <=> Crotonoyl-CoA + H2O (R03026, EC 4.2.1.150, 4.2.1.17). Catalysed by enoyl-CoA hydratase: echA8_1 (SBC2_31310); short-chain-enoyl-CoA hydratase: SBC2_42190.
  (S)-3-Hydroxybutanoyl-CoA <=> Acetoacetyl-CoA. (S)-3-Hydroxybutanoyl-CoA + NAD+ <=> Acetoacetyl-CoA + NADH + H+ (R01975, EC 1.1.1.35). Catalysed by 3-hydroxyacyl-CoA dehydrogenase: fadN (SBC2_03870), fadB (SBC2_18550).
  (S)-3-Hydroxybutanoyl-CoA <=> Acetoacetyl-CoA. (S)-3-Hydroxybutanoyl-CoA + NADP+ <=> Acetoacetyl-CoA + NADPH + H+ (R01976, EC 1.1.1.157). Catalysed by 3-hydroxybutyryl-CoA dehydrogenase: paaH (SBC2_24130), hbd (SBC2_55000).
  (R)-3-Hydroxybutanoyl-CoA <=> Acetoacetyl-CoA. (R)-3-Hydroxybutanoyl-CoA + NADP+ <=> Acetoacetyl-CoA + NADPH + H+ (R01977, EC 1.1.1.36). Catalysed by acetoacetyl-CoA reductase: phaB_2 (SBC2_79570), phaB_1 (SBC2_20700).
  (R)-3-Hydroxybutanoyl-CoA <=> Poly-beta-hydroxybutyrate. n (R)-3-Hydroxybutanoyl-CoA <=> Poly-beta-hydroxybutyrate + n CoA (R04254, EC 2.3.1.304). Catalysed by poly[(R)-3-hydroxyalkanoate] polymerase subunit PhaC: phaC (SBC2_20720).
  Poly-beta-hydroxybutyrate <=> (R)-3-((R)-3-Hydroxybutanoyloxy)butanoate. Poly-beta-hydroxybutyrate + H2O <=> Poly[(R)-3-hydroxybutanoate]x + (R)-3-((R)-3-Hydroxybutanoyloxy)butanoate (R05118, EC 3.1.1.75). Catalysed by poly(3-hydroxybutyrate) depolymerase: SBC2_38860, SBC2_46320, SBC2_12070.
  (R)-3-((R)-3-Hydroxybutanoyloxy)butanoate <=> (R)-3-Hydroxybutanoate. (R)-3-((R)-3-Hydroxybutanoyloxy)butanoate + H2O <=> 2 (R)-3-Hydroxybutanoate (R00048, EC 3.1.1.22). Catalysed by hydroxybutyrate-dimer hydrolase: phaZ2 (SBC2_29300).
  4-Hydroxybutanoic acid <=> Succinate semialdehyde. 4-Hydroxybutanoic acid + NAD+ <=> Succinate semialdehyde + NADH + H+ (R01644, EC 1.1.1.61). Catalysed by 4-hydroxybutyrate dehydrogenase: dhaT_1 (SBC2_25090).
  Maleic acid <=> Fumarate (R01087, EC 5.2.1.1). Catalysed by maleate isomerase: maiA_2 (SBC2_22680), maiA_3 (SBC2_37470), maiA_4 (SBC2_53550), maiA_5 (SBC2_63380), maiA_1 (SBC2_09110).
  2-Hydroxyglutarate <=> 2-Hydroxyglutaryl-CoA. Acetyl-CoA + 2-Hydroxyglutarate <=> Acetate + 2-Hydroxyglutaryl-CoA (R04000, EC 2.8.3.12). Catalysed by glutaconate CoA-transferase, subunit B: SBC2_48830.
  Glutaconyl-1-CoA => Crotonoyl-CoA. Glutaconyl-1-CoA <=> Crotonoyl-CoA + CO2 (R03028, EC 1.3.8.6, 7.2.4.5). Catalysed by glutaconyl-CoA/methylmalonyl-CoA decarboxylase subunit gamma: SBC2_64950.
  Succinyl-CoA => Succinate semialdehyde. Succinyl-CoA + NADPH + H+ <=> Succinate semialdehyde + NADP+ + CoA (R09280, EC 1.2.1.76). Catalysed by succinate-semialdehyde dehydrogenase: sucD_2 (SBC2_75930).
  Succinyl-CoA <=> Succinate. Succinyl-CoA + Acetate <=> Acetyl-CoA + Succinate (R10343, EC 2.8.3.18). Catalysed by succinyl-CoA:acetate CoA-transferase: cat1 (SBC2_36810).
  Propane => Propan-2-ol. Propane + NADH + H+ + Oxygen <=> Propan-2-ol + NAD+ + H2O (R10702, EC 1.14.13.227). Catalysed by propane 2-monooxygenase large subunit: prmA_2 (SBC2_62630); propane 2-monooxygenase small subunit: prmC_2 (SBC2_62650); propane monooxygenase reductase component: prmB_2 (SBC2_62640); propane monooxygenase coupling protein: mimD (SBC2_62660).

Compounds on the reference map, across all species:
Pyruvate; Acetyl-CoA; L-Glutamate; 2-Oxoglutarate; Succinate; Succinyl-CoA; Fumarate; Methanol; Butanoyl-CoA; Acetoacetate; Acetone; Succinate semialdehyde; Butanoic acid; Acetoacetyl-CoA; 4-Aminobutanoate; (S)-3-Hydroxy-3-methylglutaryl-CoA; (R)-Malate; Diacetyl; (R)-Acetoin; Crotonoyl-CoA; 4-Hydroxybutanoic acid; (R)-3-Hydroxybutanoate; (S)-3-Hydroxybutanoyl-CoA; Maleic acid; Butanal; (S)-Acetoin; Propan-2-ol; Vinylacetyl-CoA; Glutaconyl-1-CoA; Butanoylphosphate; 2-Hydroxyglutarate; (R,R)-Butane-2,3-diol; (S,S)-Butane-2,3-diol; 2-Hydroxyglutaryl-CoA; (R)-3-Hydroxybutanoyl-CoA; (R)-3-((R)-3-Hydroxybutanoyloxy)butanoate; (S)-2-Acetolactate; 1-Butanol; Poly-beta-hydroxybutyrate; 3-Butynoate; 3-Butyn-1-al; 3-Butyn-1-ol; 4-Hydroxybutyryl-CoA; Methyl acetate; meso-2,3-Butanediol; Propane; Butane

Modules complete in this genome:
  GABA (gamma-Aminobutyrate) shunt (M00027)

Related pathways:
  Glycolysis / Gluconeogenesis; Citrate cycle (TCA cycle); Alanine, aspartate and glutamate metabolism; Arginine and proline metabolism; Pyruvate metabolism; Vitamin B6 metabolism
